# Arginine and proline metabolism - Geobacter pickeringii
KEGG pathway gpi00330
Organism: Geobacter pickeringii (Prokaryotes > Bacteria > Thermodesulfobacteriota > Geobacter)
The steps and any description are KEGG's general ones. This genome's genes are matched to them by orthology.
Class: Metabolism > Amino acid metabolism

## Proline biosynthesis, glutamate => proline (module M00015, complete in this genome)
(1) L-Glutamate => L-Glutamyl 5-phosphate. ATP + L-Glutamate <=> ADP + L-Glutamyl 5-phosphate (R00239, EC 2.7.2.11). Catalysed by glutamate 5-kinase: GPICK_14660.
(2) L-Glutamyl 5-phosphate => L-Glutamate 5-semialdehyde. L-Glutamate 5-semialdehyde + Orthophosphate + NADP+ <=> L-Glutamyl 5-phosphate + NADPH + H+ (R03313, EC 1.2.1.41). Catalysed by glutamate-5-semialdehyde dehydrogenase: proA (GPICK_14665).
(3) L-Glutamate 5-semialdehyde <=> (S)-1-Pyrroline-5-carboxylate. L-Glutamate 5-semialdehyde <=> (S)-1-Pyrroline-5-carboxylate + H2O (R03314). Non-enzymatic.
(4) (S)-1-Pyrroline-5-carboxylate <=> L-Proline. L-Proline + NADP+ <=> (S)-1-Pyrroline-5-carboxylate + NADPH + H+ (R01251, EC 1.5.1.2). Catalysed by pyrroline-5-carboxylate reductase: GPICK_12510.

## Proline degradation, proline => glutamate (module M00970, complete in this genome)
(1) L-Proline => (S)-1-Pyrroline-5-carboxylate. L-Proline + Quinone <=> (S)-1-Pyrroline-5-carboxylate + Hydroquinone (R01253, EC 1.5.5.2). Catalysed by RHH-type transcriptional regulator, proline utilization regulon repressor / proline dehydrogenase / delta 1-pyrroline-5-carboxylate dehydrogenase: GPICK_15835.
(2) (S)-1-Pyrroline-5-carboxylate <=> L-Glutamate 5-semialdehyde. L-Glutamate 5-semialdehyde <=> (S)-1-Pyrroline-5-carboxylate + H2O (R03314). Non-enzymatic.
(3) L-Glutamate 5-semialdehyde => L-Glutamate. L-Glutamate 5-semialdehyde + NADP+ + H2O <=> L-Glutamate + NADPH + H+ (R13148, EC 1.2.1.88). Catalysed by RHH-type transcriptional regulator, proline utilization regulon repressor / proline dehydrogenase / delta 1-pyrroline-5-carboxylate dehydrogenase: GPICK_15835.

## Further reactions
* L-Arginine => Agmatine. L-Arginine <=> Agmatine + CO2 (R00566, EC 4.1.1.19). Catalysed by arginine decarboxylase: GPICK_12490.
* (S)-1-Pyrroline-5-carboxylate <=> L-Proline. L-Proline + NAD+ <=> (S)-1-Pyrroline-5-carboxylate + NADH + H+ (R01248, EC 1.5.1.2). Catalysed by pyrroline-5-carboxylate reductase: GPICK_12510.
* Agmatine => N-Carbamoylputrescine. Agmatine + H2O <=> N-Carbamoylputrescine + Ammonia (R01416, EC 3.5.3.12). Catalysed by agmatine deiminase: GPICK_12035.
* N-Carbamoylputrescine => Putrescine. N-Carbamoylputrescine + H2O <=> Putrescine + CO2 + Ammonia (R01152, EC 3.5.1.53). Catalysed by N-carbamoylputrescine amidase: GPICK_12040.
* Agmatine => N1-[(S)-3-amino-3-carboxypropyl]agmatine. N1-[(S)-3-amino-3-carboxypropyl]agmatine + NADP+ + H2O <=> Agmatine + L-Aspartate 4-semialdehyde + NADPH + H+ (R13291, EC 1.5.1.55). Catalysed by carboxyaminopropylagmatine dehydrogenase: GPICK_12500.
* N1-[(S)-3-amino-3-carboxypropyl]agmatine => N1-(3-Aminopropyl)agmatine. N1-[(S)-3-amino-3-carboxypropyl]agmatine <=> N1-(3-Aminopropyl)agmatine + CO2 (R13284, EC 4.1.1.127). Catalysed by carboxyaminopropylagmatine decarboxylase: GPICK_12495.
* Creatinine <=> Creatine. Creatinine + H2O <=> Creatine (R01884, EC 3.5.2.10). Catalysed by creatinine amidohydrolase: GPICK_08175.
* L-Glutamate 5-semialdehyde => L-Glutamate. L-Glutamate 5-semialdehyde + NAD+ + H2O <=> L-Glutamate + NADH + H+ (R00245, EC 1.2.1.88). Catalysed by RHH-type transcriptional regulator, proline utilization regulon repressor / proline dehydrogenase / delta 1-pyrroline-5-carboxylate dehydrogenase: GPICK_15835.
* (S)-1-Pyrroline-5-carboxylate => L-Glutamate. (S)-1-Pyrroline-5-carboxylate + NAD+ + 2 H2O <=> L-Glutamate + NADH + H+ (R00707, EC 1.2.1.88). Catalysed by RHH-type transcriptional regulator, proline utilization regulon repressor / proline dehydrogenase / delta 1-pyrroline-5-carboxylate dehydrogenase: GPICK_15835.
* L-1-Pyrroline-3-hydroxy-5-carboxylate => Hydroxyproline. Hydroxyproline + NAD+ <=> L-1-Pyrroline-3-hydroxy-5-carboxylate + NADH + H+ (R03291, EC 1.5.1.2). Catalysed by pyrroline-5-carboxylate reductase: GPICK_12510.
* L-1-Pyrroline-3-hydroxy-5-carboxylate => Hydroxyproline. Hydroxyproline + NADP+ <=> L-1-Pyrroline-3-hydroxy-5-carboxylate + NADPH + H+ (R03293, EC 1.5.1.2). Catalysed by pyrroline-5-carboxylate reductase: GPICK_12510.
* L-4-Hydroxyglutamate semialdehyde => L-erythro-4-Hydroxyglutamate. L-erythro-4-Hydroxyglutamate + NADH + H+ <=> L-4-Hydroxyglutamate semialdehyde + NAD+ + H2O (R05051, EC 1.2.1.88). Catalysed by RHH-type transcriptional regulator, proline utilization regulon repressor / proline dehydrogenase / delta 1-pyrroline-5-carboxylate dehydrogenase: GPICK_15835.
* L-erythro-4-Hydroxyglutamate => (4R)-4-Hydroxy-2-oxoglutarate. L-erythro-4-Hydroxyglutamate + 2-Oxoglutarate <=> (4R)-4-Hydroxy-2-oxoglutarate + L-Glutamate (R05052, EC 2.6.1.1). Catalysed by aspartate aminotransferase: GPICK_09910; aspartate aminotransferase: GPICK_05085.
* L-1-Pyrroline-3-hydroxy-5-carboxylate => L-erythro-4-Hydroxyglutamate. L-1-Pyrroline-3-hydroxy-5-carboxylate + NAD+ + 2 H2O <=> L-erythro-4-Hydroxyglutamate + NADH + H+ (R04444, EC 1.2.1.88). Catalysed by RHH-type transcriptional regulator, proline utilization regulon repressor / proline dehydrogenase / delta 1-pyrroline-5-carboxylate dehydrogenase: GPICK_15835.
* L-1-Pyrroline-3-hydroxy-5-carboxylate => L-erythro-4-Hydroxyglutamate. L-1-Pyrroline-3-hydroxy-5-carboxylate + NADP+ + 2 H2O <=> L-erythro-4-Hydroxyglutamate + NADPH + H+ (R04445, EC 1.2.1.88). Catalysed by RHH-type transcriptional regulator, proline utilization regulon repressor / proline dehydrogenase / delta 1-pyrroline-5-carboxylate dehydrogenase: GPICK_15835.

## Modules complete in this genome
* Proline biosynthesis, glutamate => proline (M00015)
* Proline degradation, proline => glutamate (M00970)
